# Citrate cycle (TCA cycle) - Treponema denticola
KEGG pathway tde00020
Organism: Treponema denticola (Prokaryotes > Bacteria > Spirochaetota > Treponema)
Genes are placed on KEGG's reference pathway by orthology. The organism may not use every step.
Class: Metabolism > Carbohydrate metabolism

The citrate cycle (TCA cycle, Krebs cycle) is an important aerobic pathway for the final steps of the oxidation of carbohydrates and fatty acids. The cycle starts with acetyl-CoA, the activated form of acetate, derived from glycolysis and pyruvate oxidation for carbohydrates and from beta oxidation of fatty acids. The two-carbon acetyl group in acetyl-CoA is transferred to the four-carbon compound of oxaloacetate to form the six-carbon compound of citrate. In a series of reactions two carbons in citrate are oxidized to CO2 and the reaction pathway supplies NADH for use in the oxidative phosphorylation and other metabolic processes. The pathway also supplies important precursor metabolites including 2-oxoglutarate. At the end of the cycle the remaining four-carbon part is transformed back to oxaloacetate. According to the genome sequence data, many organisms seem to lack genes for the full cycle, but contain genes for specific segments.

Reactions:
Enzyme N6-(dihydrolipoyl)lysine <=> Enzyme N6-(lipoyl)lysine. Enzyme N6-(dihydrolipoyl)lysine + NAD+ <=> Enzyme N6-(lipoyl)lysine + NADH + H+ (R07618, EC 1.8.1.4). Catalysed by dihydrolipoyl dehydrogenase: lpdA (TDE_1629).
Fumarate <=> (S)-Malate. (S)-Malate <=> Fumarate + H2O (R01082, EC 4.2.1.2). Catalysed by fumarate hydratase subunit alpha: TDE_1520; fumarate hydratase subunit beta: TDE_1521.
Pyruvate <=> Acetyl-CoA. 2 Reduced ferredoxin + Acetyl-CoA + CO2 + 2 H+ <=> 2 Oxidized ferredoxin + Pyruvate + CoA (R01196, EC 1.2.7.1). Catalysed by pyruvate-ferredoxin/flavodoxin oxidoreductase: TDE_0665, TDE_2198.

Modules complete in this genome:
Pyruvate oxidation, pyruvate => acetyl-CoA (M00307)
